Isopentenyl diphosphate biosynthesis via mevalonate pathway in Aspergillus sydowii CBS 593.65

Class: Isoprenoid biosynthesis. Proteins placed by automatic annotation (unreviewed entries).

Sub-pathway: isopentenyl diphosphate from (R)-mevalonate
Step 1 of 3: mevalonate kinase (EC 2.7.1.36). Genes: ASPSYDRAFT_149892 (A0A1L9TKV5)
  (R)-mevalonate + ATP = (R)-5-phosphomevalonate + ADP + H(+) [RHEA:17065]
Step 2 of 3: phosphomevalonate kinase (EC 2.7.4.2). Genes: ASPSYDRAFT_39606 (A0A1L9TZK5)
  (R)-5-phosphomevalonate + ATP = (R)-5-diphosphomevalonate + ADP [RHEA:16341]
Step 3 of 3: diphosphomevalonate decarboxylase (EC 4.1.1.33). Genes: ASPSYDRAFT_82616 (A0A1L9T125)
  (R)-5-diphosphomevalonate + ATP = isopentenyl diphosphate + ADP + CO2 + phosphate [RHEA:23732]

Not placed at a step:
Other members. Genes: ASPSYDRAFT_28569 (A0A1L9TUD5)
